Pentose phosphate pathway in Methanosarcina lacustris Z-7289
Subsystem of KBase model GCF_000970265.1, a genome-scale metabolic model of Methanosarcina lacustris Z-7289. It holds 5 reactions and 4 genes.
The model file names no subsystems; reactions are grouped by the subsystem or pathway that their identifiers have in BiGG, VMH, KEGG or MetaCyc, so a group may be only a fragment of its pathway.

reaction | equation | compartment | EC | gene rule | PMID
sedoheptulose-7-phosphate:D-glyceraldehyde-3-phosphate glyceronetransferase | D-fructose-6-phosphate + D-Erythrose4-phosphate → Glyceraldehyde3-phosphate + Sedoheptulose7-phosphate | cytosol | 2.2.1.2 | - | -
Sedoheptulose-7-phosphate:D-glyceraldehyde-3-phosphate glycolaldehyde transferase | Glyceraldehyde3-phosphate + Sedoheptulose7-phosphate → ribose-5-phosphate + D-Xylulose5-phosphate | cytosol | 2.2.1.1 | - | -
D-ribose-5-phosphate aldose-ketose-isomerase | ribose-5-phosphate ⇌ D-Ribulose5-phosphate | cytosol | 5.3.1.6 | rpiA [MSLAZ_RS11470] | -
D-arabino-hex-3-ulose-6-phosphate formaldehyde-lyase (D-ribulose-5-phosphate-forming) | Formaldehyde + D-Ribulose5-phosphate ⇌ D-arabino-6-Phospho-hex-3-ulose | cytosol | 4.1.2.43 | MSLAZ_RS00215 and hxlA [MSLAZ_RS16370] | -
ATP:D-ribose-5-phosphate diphosphotransferase | ATP + ribose-5-phosphate ⇌ AMP + H+ + PRPP | cytosol | 2.7.6.1 | MSLAZ_RS03800 | -

Genes: rpiA, MSLAZ_RS00215, hxlA, MSLAZ_RS03800